Organism: Amycolatopsis panacis. Proteins placed by automatic annotation (unreviewed entries).

Sub-pathway: CoA from (R)-pantothenate
Step 1 of 5: pantothenate kinase (EC 2.7.1.33). Genes: coaA (D5S19_15820, A0A419I3V9), coaX (D5S19_06275, A0A419I8M8)
  (R)-pantothenate + ATP = (R)-4'-phosphopantothenate + ADP + H(+) [RHEA:16373]
Step 3 of 5: phosphopantothenoylcysteine decarboxylase (EC 4.1.1.36); phosphopantothenate--cysteine ligase (CTP) (EC 6.3.2.5). Genes: coaBC (D5S19_23450, A0A419HW78)
  N-[(R)-4-phosphopantothenoyl]-L-cysteine + H(+) = (R)-4'-phosphopantetheine + CO2 [RHEA:16793]
  (R)-4'-phosphopantothenate + L-cysteine + CTP = N-[(R)-4-phosphopantothenoyl]-L-cysteine + CMP + diphosphate + H(+) [RHEA:19397]
Step 4 of 5: pantetheine-phosphate adenylyltransferase (EC 2.7.7.3). Genes: coaD (D5S19_14290, A0A419I4J0)
  (R)-4'-phosphopantetheine + ATP + H(+) = 3'-dephospho-CoA + diphosphate [RHEA:19801]
Step 5 of 5: dephospho-CoA kinase (EC 2.7.1.24). Genes: coaE (D5S19_02330, A0A419IAP0)
  3'-dephospho-CoA + ATP = ADP + CoA + H(+) [RHEA:18245]

Pathway: coenzyme A biosynthesis (cofactor biosynthesis) in Amycolatopsis panacis.
